# Folate biosynthesis - Streptomyces halobius
KEGG pathway shau00790
Organism: Streptomyces halobius (Prokaryotes > Bacteria > Actinomycetota > Streptomyces)
The steps and any description are KEGG's general ones. This genome's genes are matched to them by orthology.
Only part of this genome's gene assignments is listed here.
Class: Metabolism > Metabolism of cofactors and vitamins

Tetrahydrofolate biosynthesis, GTP => THF (module M00126, partly present):
1) GTP => Formamidopyrimidine nucleoside triphosphate. GTP + H2O <=> Formamidopyrimidine nucleoside triphosphate (R00428, EC 3.5.4.16). Catalysed by GTP cyclohydrolase IA: folE (K9S39_20540), K9S39_30590.
2) Formamidopyrimidine nucleoside triphosphate => 2,5-Diaminopyrimidine nucleoside triphosphate. Formamidopyrimidine nucleoside triphosphate + H2O <=> 2,5-Diaminopyrimidine nucleoside triphosphate + Formate (R05046, EC 3.5.4.16). Catalysed by GTP cyclohydrolase IA: folE, K9S39_30590.
3) 2,5-Diaminopyrimidine nucleoside triphosphate <=> 2,5-Diamino-6-(5'-triphosphoryl-3',4'-trihydroxy-2'-oxopentyl)-amino-4-oxopyrimidine (R05048, EC 3.5.4.16). Catalysed by GTP cyclohydrolase IA: folE, K9S39_30590.
4) 2,5-Diamino-6-(5'-triphosphoryl-3',4'-trihydroxy-2'-oxopentyl)-amino-4-oxopyrimidine => 7,8-Dihydroneopterin 3'-triphosphate. 7,8-Dihydroneopterin 3'-triphosphate + H2O <=> 2,5-Diamino-6-(5'-triphosphoryl-3',4'-trihydroxy-2'-oxopentyl)-amino-4-oxopyrimidine (R04639, EC 3.5.4.16). Catalysed by GTP cyclohydrolase IA: folE, K9S39_30590.
5) 7,8-Dihydroneopterin 3'-triphosphate => Dihydroneopterin phosphate. Reaction R04638.
6) Dihydroneopterin phosphate => 7,8-Dihydroneopterin. Reaction R04621.
* Alternative to steps 5-6: 7,8-Dihydroneopterin 3'-triphosphate => 7,8-Dihydroneopterin. 7,8-Dihydroneopterin 3'-triphosphate + 3 H2O <=> 7,8-Dihydroneopterin + 3 Orthophosphate (R04620, EC 3.1.3.1). Catalysed by alkaline phosphatase D: K9S39_31625, K9S39_32740.
7) 7,8-Dihydroneopterin => 6-(Hydroxymethyl)-7,8-dihydropterin. 7,8-Dihydroneopterin <=> Glycolaldehyde + 6-(Hydroxymethyl)-7,8-dihydropterin (R03504, EC 4.1.2.25). Catalysed by 7,8-dihydroneopterin aldolase/epimerase/oxygenase: folB (K9S39_20520).
8) 6-(Hydroxymethyl)-7,8-dihydropterin => 6-Hydroxymethyl-7,8-dihydropterin diphosphate. ATP + 6-(Hydroxymethyl)-7,8-dihydropterin <=> AMP + 6-Hydroxymethyl-7,8-dihydropterin diphosphate (R03503, EC 2.7.6.3). Catalysed by 2-amino-4-hydroxy-6-hydroxymethyldihydropteridine diphosphokinase: folK (K9S39_20515).
9) From the product of step 7: 6-(Hydroxymethyl)-7,8-dihydropterin => Dihydropteroate. 6-(Hydroxymethyl)-7,8-dihydropterin + 4-Aminobenzoate <=> Dihydropteroate + H2O (R03066, EC 2.5.1.15). Catalysed by dihydropteroate synthase: folP (K9S39_20530).
10) From the product of step 8: 6-Hydroxymethyl-7,8-dihydropterin diphosphate => Dihydropteroate. 6-Hydroxymethyl-7,8-dihydropterin diphosphate + 4-Aminobenzoate <=> Diphosphate + Dihydropteroate (R03067, EC 2.5.1.15). Catalysed by dihydropteroate synthase: folP.
11) Dihydropteroate => Dihydrofolate. Reaction R02237.
12) Dihydrofolate <=> Tetrahydrofolate. Reaction R00936 or R00939.

Further reactions:
* GTP => 2,5-Diamino-6-(5-phospho-D-ribosylamino)pyrimidin-4(3H)-one. GTP + 4 H2O <=> Formate + 2,5-Diamino-6-(5-phospho-D-ribosylamino)pyrimidin-4(3H)-one + 2 Orthophosphate (R00425, EC 3.5.4.25). Catalysed by GTP cyclohydrolase II: ribA (K9S39_38280); 3,4-dihydroxy 2-butanone 4-phosphate synthase / GTP cyclohydrolase II: K9S39_35935.
* GTP => (8S)-3',8-Cyclo-7,8-dihydroguanosine 5'-triphosphate. GTP + S-Adenosyl-L-methionine + Reduced acceptor <=> (8S)-3',8-Cyclo-7,8-dihydroguanosine 5'-triphosphate + 5'-Deoxyadenosine + L-Methionine + Acceptor (R09394, EC 4.1.99.22). Catalysed by GTP 3',8-cyclase: moaA (K9S39_33820).
* (8S)-3',8-Cyclo-7,8-dihydroguanosine 5'-triphosphate => Precursor Z. (8S)-3',8-Cyclo-7,8-dihydroguanosine 5'-triphosphate + H2O <=> Precursor Z + Diphosphate (R11372, EC 4.6.1.17). Catalysed by cyclic pyranopterin monophosphate synthase: moaC (K9S39_26285).
* 7,8-Dihydroneopterin => 7,8-Dihydroxanthopterin. 7,8-Dihydroneopterin + Oxygen <=> 7,8-Dihydroxanthopterin + Formate + Glycolaldehyde (R11037, EC 1.13.11.81). Catalysed by 7,8-dihydroneopterin aldolase/epimerase/oxygenase: folB.
* 7,8-Dihydroneopterin <=> 7,8-Dihydromonapterin (R11073, EC 5.1.99.8). Catalysed by 7,8-dihydroneopterin aldolase/epimerase/oxygenase: folB.
* 4a-Hydroxytetrahydrobiopterin => Dihydrobiopterin. 4a-Hydroxytetrahydrobiopterin <=> Dihydrobiopterin + H2O (R04734, EC 4.2.1.96). Catalysed by 4a-hydroxytetrahydrobiopterin dehydratase: K9S39_10515.
